Organism: Micromonas commoda
Source: MapMan bin assignment (PLAZA 5.0)

Genes assigned to this bin (48):
MCO01G171, MCO01G472, MCO01G595, MCO02G013, MCO02G045, MCO02G070, MCO02G351, MCO02G418, MCO02G507, MCO03G313, MCO03G515, MCO05G221, MCO05G236, MCO05G306, MCO05G441, MCO05G531, MCO06G132, MCO07G218, MCO07G582, MCO07G604, MCO07G680, MCO08G052, MCO09G134, MCO09G255, MCO09G301,
MCO10G113, MCO10G122, MCO10G174, MCO11G051, MCO11G352, MCO11G398, MCO11G462, MCO11G815, MCO12G070, MCO13G293, MCO14G064, MCO14G072, MCO15G096, MCO15G251, MCO15G595, MCO15G605, MCO15G621, MCO16G122, MCO16G240, MCO16G471, MCO16G583, MCO16G588, MCO16G639

MapMan bin: Solute transport > carrier-mediated transport > solute transporter (MTCC)
Identifier: 24.2.13
Parent bin: Solute transport > carrier-mediated transport
